Translesion Synthesis by POLH

Organism: Drosophila melanogaster
Source: Reactome R-DME-110320; GO: error-free translesion synthesis (GO:0070987)

Inferred computationally, by protein orthology, from the curated human pathway; names of forms and residue numbers follow that pathway's proteins.

Part of: Translesion synthesis by Y family DNA polymerases bypasses lesions on DNA template

Evidence (PubMed): 10369688, 10856253

Steps in order:

(1) Binding of Pol eta to lesioned DNA template
Inputs: POLH + MonoUb:K164-PCNA:RPA:RFC:TT-CPD-DNA Template
Outputs: POLH:MonoUb:K164-PCNA:RPA:RFC:TT-CPD-DNA Template
Location: nucleoplasm
Inhibitors (-): RCHY1
Where:
  MonoUb:K164-PCNA:RPA:RFC:TT-CPD-DNA Template = complex of MonoUb:K164-PCNA:RPA:RFC, Ghost homologue of TT-CPD-DNA Template
  MonoUb:K164-PCNA:RPA:RFC = complex of RPA heterotrimer, RFC Heteropentamer, MonoUb:K164-PCNA homotrimer
  RPA heterotrimer = complex of RPA2(1-270), Ghost homologue of RPA1, RPA3
  RFC Heteropentamer = complex of RFC2 (RfC4), RFC1 (Gnf1), RfC3, RFC4 (CG8142), RfC38
  MonoUb:K164-PCNA homotrimer = complex of 2 PCNA, MonoUb:K164-PCNA
  MonoUb:K164-PCNA = complex of MonoUb-K164-PCNA, Ubiquitin
  MonoUb-K164-PCNA: with ubiquitinylated lysine at 164
  Ubiquitin = any of RpL40(1-76), Ubi-p5E(1-76), UBI-P63E 1, UBI-P63E 2, UBI-P63E 3, UBI-P63E 11 (RpS27A), RpS27A(77-152)
  POLH:MonoUb:K164-PCNA:RPA:RFC:TT-CPD-DNA Template = complex of POLH, MonoUb:K164-PCNA:RPA:RFC:TT-CPD-DNA Template
Evidence (PubMed): 15149598, 10856253
Follows, from another pathway: RAD18:UBE2B or RBX1:CUL4:DDB1:DTL monoubiquitinates PCNA (in Recognition of DNA damage by PCNA-containing replication complex)
Next: step 2

(2) Insertion of correct bases opposite the lesion by POLH
Inputs: POLH:MonoUb:K164-PCNA:RPA:RFC:TT-CPD-DNA Template + 2 dATP
Outputs: POLH:MonoUb:K164-PCNA:RPA:RFC:(TT-CPD:AA)-DNA Template + 2 PPi
Location: nucleoplasm
Enzyme or catalyst: POLH:MonoUb:K164-PCNA:RPA:RFC:TT-CPD-DNA Template, DNA-directed DNA polymerase activity (active unit: POLH) (EC 2.7.7.7)
Where:
  POLH:MonoUb:K164-PCNA:RPA:RFC:(TT-CPD:AA)-DNA Template = complex of POLH, MonoUb:K164-PCNA:RPA:RFC:(TT-CPD:AA)-DNA Template
  MonoUb:K164-PCNA:RPA:RFC:(TT-CPD:AA)-DNA Template = complex of Ghost homologue of (TT-CPD:AA)-DNA Template, RPA heterotrimer, RFC Heteropentamer, MonoUb:K164-PCNA homotrimer
Evidence (PubMed): 10856253, 10801132
Next: step 3

(3) Elongation by POLH
Inputs: dNTP + POLH:MonoUb:K164-PCNA:RPA:RFC:(TT-CPD:AA)-DNA Template
Outputs: POLH:MonoUb:K164-PCNA:RPA:RFC:(TT-CPD:AA-polydNMP)-DNA Template + PPi
Location: nucleoplasm
Enzyme or catalyst: POLH:MonoUb:K164-PCNA:RPA:RFC:(TT-CPD:AA)-DNA Template, DNA-directed DNA polymerase activity (active unit: POLH) (EC 2.7.7.7)
Where:
  dNTP = 2'-deoxyribonucleoside triphosphate
  POLH:MonoUb:K164-PCNA:RPA:RFC:(TT-CPD:AA-polydNMP)-DNA Template = complex of POLH, Ghost homologue of (TT-CPD:AA-polydNMP)-DNA Template, MonoUb:K164-PCNA:RPA:RFC
Evidence (PubMed): 10856253, 10801132
Next: step 4
Leads on, in another pathway, to: Termination of translesion DNA synthesis

(4) SPRTN binds monoUb:K164-PCNA associated with POLH
Inputs: POLH:MonoUb:K164-PCNA:RPA:RFC:(TT-CPD:AA-polydNMP)-DNA Template + mh
Outputs: SPRTN:POLH:MonoUb:K164-PCNA:RPA:RFC:(TT-CPD:AA-polydNMP)-DNA Template
Location: nucleoplasm
Where:
  SPRTN:POLH:MonoUb:K164-PCNA:RPA:RFC:(TT-CPD:AA-polydNMP)-DNA Template = complex of POLH:MonoUb:K164-PCNA:RPA:RFC:(TT-CPD:AA-polydNMP)-DNA Template, mh
Evidence (PubMed): 23042605, 22681887, 22902628
Next: step 5

(5) SPRTN recruits VCP to monoUb:K164-PCNA associated with POLH
Inputs: SPRTN:POLH:MonoUb:K164-PCNA:RPA:RFC:(TT-CPD:AA-polydNMP)-DNA Template + NPLOC4:UFD1L:VCP
Outputs: NPLOC4:UFD1L:VCP:SPRTN:POLH:MonoUb:K164-PCNA:RPA:RFC:(TT-CPD:AA-polydNMP)-DNA Template
Location: nucleoplasm
Where:
  NPLOC4:UFD1L:VCP = complex of Npl4, VCP hexamer, Ufd1
  VCP hexamer = complex of 6 VCP (TER94)
  NPLOC4:UFD1L:VCP:SPRTN:POLH:MonoUb:K164-PCNA:RPA:RFC:(TT-CPD:AA-polydNMP)-DNA Template = complex of SPRTN:POLH:MonoUb:K164-PCNA:RPA:RFC:(TT-CPD:AA-polydNMP)-DNA Template, NPLOC4:UFD1L:VCP
Evidence (PubMed): 23042605, 22902628, 23042607
Next: step 6

(6) SPRTN:VCP-mediated release of POLH from monoUb:K164-PCNA
Inputs: NPLOC4:UFD1L:VCP:SPRTN:POLH:MonoUb:K164-PCNA:RPA:RFC:(TT-CPD:AA-polydNMP)-DNA Template + ATP
Outputs: POLH + ADP + NPLOC4:UFD1L:VPC:SPRTN:MonoUb:K164-PCNA:RPA:RFC:(TT-CPD:AA-polydNMP)-Template DNA
Location: nucleoplasm
Enzyme or catalyst: NPLOC4:UFD1L:VCP:SPRTN:POLH:MonoUb:K164-PCNA:RPA:RFC:(TT-CPD:AA-polydNMP)-DNA Template, ATP hydrolysis activity (active unit: VCP hexamer) (EC 3.6.1.3)
Where:
  NPLOC4:UFD1L:VPC:SPRTN:MonoUb:K164-PCNA:RPA:RFC:(TT-CPD:AA-polydNMP)-Template DNA = complex of Ghost homologue of (TT-CPD:AA-polydNMP)-DNA Template, MonoUb:K164-PCNA:RPA:RFC, mh, NPLOC4:UFD1L:VCP
Evidence (PubMed): 23042605, 23042607, 24768535, 16139798

(7) RCHY1 binds POLH
Inputs: POLH + RCHY1
Outputs: POLH:RCHY1
Location: nucleoplasm
Where:
  POLH:RCHY1 = complex of POLH, RCHY1
Evidence (PubMed): 20008555
Next: step 8

(8) RCHY1 monoubiquitinates POLH
Inputs: POLH:RCHY1 + 4 Ubiquitin
Outputs: MonoUb:K682,K686,K694,K709-POLH + RCHY1
Location: nucleoplasm
Enzyme or catalyst: POLH:RCHY1, ubiquitin-protein transferase activity (active unit: RCHY1) (EC 6.3.2.19)
Where:
  MonoUb:K682,K686,K694,K709-POLH = complex of MonoUb-K682,K686,K694,K709-POLH (PolH), 4 Ubiquitin
  MonoUb-K682,K686,K694,K709-POLH (PolH): with ubiquitinylated lysine at 682, ubiquitinylated lysine at 686, ubiquitinylated lysine at 694, ubiquitinylated lysine at 709
Evidence (PubMed): 21791603, 20159558

Members (18): CG8142, Gnf1, Npl4, PCNA, PolH, RPA2, RPA3, Rchy1, RfC3, RfC38, RfC4, RpL40, RpS27A, TER94, Ubi-p5E, Ubi-p63E, Ufd1, mh